Fatty acid elongation in Bipolaris sorokiniana
Subsystem of Bipolaris sorokiniana Step 82 post secure gene annotations (JorgeAEP/JorgeEspejel_MasterThesis), a genome-scale metabolic model of Bipolaris sorokiniana. It holds 30 reactions and 16 genes.

1. butanoyl-CoA:acetyl-CoA C-butanoyltransferase (R01177), EC 2.3.1.9, 2.3.1.16
   Acetyl-CoA + Butanoyl-CoA <=> CoA + 3-Oxohexanoyl-CoA  (cytosol)
   Genes: COCSADRAFT_38201 or COCSADRAFT_32931 or COCSADRAFT_37728 or COCSADRAFT_39866 or COCSADRAFT_133237 or COCSADRAFT_120981
   Note: Included by getKEGGModelForOrganism (using HMMs)

2. (S)-hydroxyhexanoyl-CoA:NAD+ oxidoreductase (R04748), EC 1.1.1.35, 1.1.1.211
   NAD+ + (S)-Hydroxyhexanoyl-CoA <=> NADH + H+ + 3-Oxohexanoyl-CoA  (cytosol)
   Genes: COCSADRAFT_149660 or COCSADRAFT_202813
   Note: Included by getKEGGModelForOrganism (using HMMs)

3. palmitoyl-CoA hydrolase (R01274), EC 3.1.2.2, 3.1.2.22, 3.1.2.-
   H2O + Palmitoyl-CoA <=> CoA + Hexadecanoic acid  (cytosol)
   Genes: COCSADRAFT_38251
   Note: Included by getKEGGModelForOrganism (using HMMs)

4. hexadecanoyl-CoA:NADP+ trans-2-oxidoreductase; (R01278), EC 1.3.1.8, 1.3.1.38
   NADP+ + Palmitoyl-CoA <=> NADPH + H+ + trans-Hexadec-2-enoyl-CoA  (cytosol)
   Genes: COCSADRAFT_236653
   Note: Included by getKEGGModelForOrganism (using HMMs)

5. (S)-3-hydroxyhexadecanoyl-CoA hydro-lyase (R04738), EC 4.2.1.17, 4.2.1.74
   (S)-3-Hydroxyhexadecanoyl-CoA <=> H2O + trans-Hexadec-2-enoyl-CoA  (cytosol)
   Genes: COCSADRAFT_149660 or COCSADRAFT_149743 or COCSADRAFT_124853
   Note: Included by getKEGGModelForOrganism (using HMMs)

6. (3S)-3-hydroxyacyl-CoA hydro-lyase (R02685), EC 4.2.1.17, 4.2.1.74
   (3S)-3-Hydroxyacyl-CoA <=> H2O + trans-2,3-Dehydroacyl-CoA  (cytosol)
   Genes: COCSADRAFT_149660 or COCSADRAFT_149743
   Note: Included by getKEGGModelForOrganism (using HMMs)

7. trans-Oct-2-enoyl-CoA reductase (R03776), EC 1.3.1.8, 1.3.1.38
   NADP+ + Octanoyl-CoA <=> NADPH + H+ + trans-Oct-2-enoyl-CoA  (cytosol)
   Genes: COCSADRAFT_236653
   Note: Included by getKEGGModelForOrganism (using HMMs)

8. (S)-hydroxyoctanoyl-CoA hydro-lyase (R04746), EC 4.2.1.17, 4.2.1.74
   (S)-3-Hydroxyoctanoyl-CoA <=> H2O + trans-Oct-2-enoyl-CoA  (cytosol)
   Genes: COCSADRAFT_149660 or COCSADRAFT_149743 or COCSADRAFT_124853
   Note: Included by getKEGGModelForOrganism (using HMMs)

9. octanoyl-CoA:acetyl-CoA C-acyltransferase (R03778), EC 2.3.1.16
   Acetyl-CoA + Octanoyl-CoA <=> CoA + 3-Oxodecanoyl-CoA  (cytosol)
   Genes: COCSADRAFT_38201 or COCSADRAFT_32931 or COCSADRAFT_37728 or COCSADRAFT_39866 or COCSADRAFT_133237 or COCSADRAFT_120981
   Note: Included by getKEGGModelForOrganism (using HMMs)

10. (S)-hydroxydecanoyl-CoA:NAD+ oxidoreductase (R04743), EC 1.1.1.35, 1.1.1.211
   NAD+ + (S)-Hydroxydecanoyl-CoA <=> NADH + H+ + 3-Oxodecanoyl-CoA  (cytosol)
   Genes: COCSADRAFT_149660 or COCSADRAFT_202813
   Note: Included by getKEGGModelForOrganism (using HMMs)

11. trans-dodec-2-enoyl-CoA reductase (R03856), EC 1.3.1.8, 1.3.1.38
   NADP+ + Lauroyl-CoA <=> NADPH + H+ + 2-trans-Dodecenoyl-CoA  (cytosol)
   Genes: COCSADRAFT_236653
   Note: Included by getKEGGModelForOrganism (using HMMs)

12. (S)-3-hydroxydodecanoyl-CoA hydro-lyase (R04170), EC 4.2.1.17, 4.2.1.74
   (S)-3-Hydroxydodecanoyl-CoA <=> H2O + 2-trans-Dodecenoyl-CoA  (cytosol)
   Genes: COCSADRAFT_149660 or COCSADRAFT_149743 or COCSADRAFT_124853
   Note: Included by getKEGGModelForOrganism (using HMMs)

13. lauroyl-CoA:acetyl-CoA C-acyltransferase (R03858), EC 2.3.1.16
   Acetyl-CoA + Lauroyl-CoA <=> CoA + 3-Oxotetradecanoyl-CoA  (cytosol)
   Genes: COCSADRAFT_38201 or COCSADRAFT_32931 or COCSADRAFT_37728 or COCSADRAFT_39866 or COCSADRAFT_133237 or COCSADRAFT_120981
   Note: Included by getKEGGModelForOrganism (using HMMs)

14. (S)-3-hydroxytetradecanoyl-CoA:NAD+ oxidoreductase (R04739), EC 1.1.1.35, 1.1.1.211
   NAD+ + (S)-3-Hydroxytetradecanoyl-CoA <=> NADH + 3-Oxotetradecanoyl-CoA + H+  (cytosol)
   Genes: COCSADRAFT_149660 or COCSADRAFT_202813
   Note: Included by getKEGGModelForOrganism (using HMMs)

15. trans-tetradec-2-enoyl-CoA reductase (R03989), EC 1.3.1.8, 1.3.1.38
   NADP+ + Tetradecanoyl-CoA <=> NADPH + H+ + trans-Tetradec-2-enoyl-CoA  (cytosol)
   Genes: COCSADRAFT_236653
   Note: Included by getKEGGModelForOrganism (using HMMs)

16. (S)-3-hydroxytetradecanoyl-CoA hydro-lyase (R04740), EC 4.2.1.17, 4.2.1.74
   (S)-3-Hydroxytetradecanoyl-CoA <=> H2O + trans-Tetradec-2-enoyl-CoA  (cytosol)
   Genes: COCSADRAFT_149660 or COCSADRAFT_149743 or COCSADRAFT_124853
   Note: Included by getKEGGModelForOrganism (using HMMs)

17. myristoyl-CoA:acetylCoA C-myristoyltransferase (R03991), EC 2.3.1.16, 2.3.1.155
   Acetyl-CoA + Tetradecanoyl-CoA <=> CoA + 3-Oxopalmitoyl-CoA  (cytosol)
   Genes: COCSADRAFT_38201 or COCSADRAFT_32931 or COCSADRAFT_37728 or COCSADRAFT_39866 or COCSADRAFT_133237 or COCSADRAFT_120981
   Note: Included by getKEGGModelForOrganism (using HMMs)

18. (S)-3-hydroxyhexadecanoyl-CoA:NAD+ oxidoreductase (R04737), EC 1.1.1.35, 1.1.1.211
   NAD+ + (S)-3-Hydroxyhexadecanoyl-CoA <=> NADH + H+ + 3-Oxopalmitoyl-CoA  (cytosol)
   Genes: COCSADRAFT_149660 or COCSADRAFT_202813
   Note: Included by getKEGGModelForOrganism (using HMMs)

19. (S)-3-hydroxydodecanoyl-CoA:NAD+ oxidoreductase (R04741), EC 1.1.1.35, 1.1.1.211
   NAD+ + (S)-3-Hydroxydodecanoyl-CoA <=> NADH + H+ + 3-Oxododecanoyl-CoA  (cytosol)
   Genes: COCSADRAFT_149660 or COCSADRAFT_202813
   Note: Included by getKEGGModelForOrganism (using HMMs)

20. decanoyl-CoA:acetyl-CoA C-acyltransferase (R04742), EC 2.3.1.16
   Acetyl-CoA + Decanoyl-CoA <=> CoA + 3-Oxododecanoyl-CoA  (cytosol)
   Genes: COCSADRAFT_38201 or COCSADRAFT_32931 or COCSADRAFT_37728 or COCSADRAFT_39866 or COCSADRAFT_133237 or COCSADRAFT_120981
   Note: Included by getKEGGModelForOrganism (using HMMs)

21. (S)-hydroxydecanoyl-CoA hydro-lyase (R04744), EC 4.2.1.17, 4.2.1.74
   (S)-Hydroxydecanoyl-CoA <=> H2O + trans-Dec-2-enoyl-CoA  (cytosol)
   Genes: COCSADRAFT_149660 or COCSADRAFT_149743 or COCSADRAFT_124853
   Note: Included by getKEGGModelForOrganism (using HMMs)

22. trans-Dec-2-enoyl-CoA reductase (R04753), EC 1.3.1.8, 1.3.1.38
   NADP+ + Decanoyl-CoA <=> NADPH + H+ + trans-Dec-2-enoyl-CoA  (cytosol)
   Genes: COCSADRAFT_236653
   Note: Included by getKEGGModelForOrganism (using HMMs)

23. (S)-hydroxyoctanoyl-CoA:NAD+ oxidoreductase (R04745), EC 1.1.1.35, 1.1.1.211
   NAD+ + (S)-3-Hydroxyoctanoyl-CoA <=> NADH + H+ + 3-Oxooctanoyl-CoA  (cytosol)
   Genes: COCSADRAFT_149660 or COCSADRAFT_202813
   Note: Included by getKEGGModelForOrganism (using HMMs)

24. hexanoyl-CoA:acetyl-CoA C-acyltransferase (R04747), EC 2.3.1.16
   Acetyl-CoA + Hexanoyl-CoA <=> CoA + 3-Oxooctanoyl-CoA  (cytosol)
   Genes: COCSADRAFT_38201 or COCSADRAFT_32931 or COCSADRAFT_37728 or COCSADRAFT_39866 or COCSADRAFT_133237 or COCSADRAFT_120981
   Note: Included by getKEGGModelForOrganism (using HMMs)

25. (S)-hydroxyhexanoyl-CoA hydro-lyase (R04749), EC 4.2.1.17, 4.2.1.74
   (S)-Hydroxyhexanoyl-CoA <=> H2O + trans-Hex-2-enoyl-CoA  (cytosol)
   Genes: COCSADRAFT_149660 or COCSADRAFT_149743 or COCSADRAFT_124853
   Note: Included by getKEGGModelForOrganism (using HMMs)

26. trans-Hex-2-enoyl-CoA reductase (R06985), EC 1.3.1.8, 1.3.1.38
   NADPH + H+ + trans-Hex-2-enoyl-CoA <=> NADP+ + Hexanoyl-CoA  (cytosol)
   Genes: COCSADRAFT_236653
   Note: Included by getKEGGModelForOrganism (using HMMs)

27. acyl-CoA:NADP+ trans-2-oxidoreductase (R07162), EC 1.3.1.38
   NADP+ + Acyl-CoA => NADPH + H+ + trans-2,3-Dehydroacyl-CoA  (cytosol)
   Genes: COCSADRAFT_236653
   Note: Included by getKEGGModelForOrganism (using HMMs)

28. very-long-chain-(3R)-3-hydroxyacyl-CoA:NADP+ oxidoreductase (R10826), EC 1.1.1.330
   NADP+ + Very-long-chain (3R)-3-hydroxyacyl-CoA <=> NADPH + H+ + Very-long-chain 3-oxoacyl-CoA  (cytosol)
   Genes: COCSADRAFT_88402
   Note: Included by getKEGGModelForOrganism (using HMMs)

29. very-long-chain (3R)-3-hydroxyacyl-CoA hydro-lyase (R10827), EC 4.2.1.134
   Very-long-chain (3R)-3-hydroxyacyl-CoA <=> H2O + Very-long-chain trans-2,3-dehydroacyl-CoA  (cytosol)
   Genes: COCSADRAFT_159899 or COCSADRAFT_91005
   Note: Included by getKEGGModelForOrganism (using HMMs)

30. very-long-chain acyl-CoA:NADP+ oxidoreductase (R10828), EC 1.3.1.93
   NADP+ + Very-long-chain acyl-CoA <=> NADPH + H+ + Very-long-chain trans-2,3-dehydroacyl-CoA  (cytosol)
   Genes: COCSADRAFT_104969
   Note: Included by getKEGGModelForOrganism (using HMMs)

Genes: COCSADRAFT_38201, COCSADRAFT_32931, COCSADRAFT_37728, COCSADRAFT_39866, COCSADRAFT_133237, COCSADRAFT_120981, COCSADRAFT_38251, COCSADRAFT_236653, COCSADRAFT_149660, COCSADRAFT_149743, COCSADRAFT_124853, COCSADRAFT_202813, COCSADRAFT_88402, COCSADRAFT_159899, COCSADRAFT_91005, COCSADRAFT_104969